MapMan bin: Phytohormone action > abscisic acid > biosynthesis > zeaxanthin epoxidase (ABA1)
Species: Vaccinium macrocarpon
Database: MapMan bin assignment (PLAZA 5.0)
Identifier: 11.1.1.1
Parent bin: Phytohormone action > abscisic acid > biosynthesis

Genes assigned to this bin (2):
- vmacro05340
- vmacro13619
